# Coenzyme metabolism > iron-sulfur cluster assembly machinery > cytosolic CIA system > transfer phase

Organism: Lotus japonicus
Source: MapMan bin assignment (PLAZA 5.0)

Coenzyme metabolism > iron-sulfur cluster assembly machinery > cytosolic CIA system > transfer phase > assembly factor (CIA1) (1):
Lj1g0007409

Coenzyme metabolism > iron-sulfur cluster assembly machinery > cytosolic CIA system > transfer phase > carrier protein (CIA2/AE7) (2):
Lj2g0001997, Lj2g0019943

Coenzyme metabolism > iron-sulfur cluster assembly machinery > cytosolic CIA system > transfer phase > assembly factor (MMS19) (2):
- Lj1g0009957
- Lj1g0017121

Coenzyme metabolism > iron-sulfur cluster assembly machinery > cytosolic CIA system > transfer phase > assembly factor (NAR1) (2):
Lj2g0000431, Lj4g0022097

Identifier: 7.11.3.2
Parent bin: Coenzyme metabolism > iron-sulfur cluster assembly machinery > cytosolic CIA system
Child terms with annotated genes: Coenzyme metabolism > iron-sulfur cluster assembly machinery > cytosolic CIA system > transfer phase > assembly factor (CIA1) (1); Coenzyme metabolism > iron-sulfur cluster assembly machinery > cytosolic CIA system > transfer phase > carrier protein (CIA2/AE7) (2); Coenzyme metabolism > iron-sulfur cluster assembly machinery > cytosolic CIA system > transfer phase > assembly factor (MMS19) (2); Coenzyme metabolism > iron-sulfur cluster assembly machinery > cytosolic CIA system > transfer phase > assembly factor (NAR1) (2)
